Glycine cleavage in Pleomorphomonas SM30

Genome GCA_003966995.1 (Alphaproteobacteria); 5 of 5 orthologous groups present.

- GcvP1, Glycine cleavage system protein P (pyridoxal-binding), N-terminal domain (COG0403; EC 1.4.4.2): OHA_1_01816 (BBE72227.1, 448 aa)
  N(6)-[(R)-lipoyl]-L-lysyl-[glycine-cleavage complex H protein] + glycine + H(+) = N(6)-[(R)-S(8)-aminomethyldihydrolipoyl]-L-lysyl-[glycine-cleavage complex H protein] + CO2
- GcvP2, Glycine cleavage system protein P (pyridoxal-binding), C-terminal domain (COG1003; EC 1.4.4.2): OHA_1_01815 (BBE72226.1, 525 aa)
  N(6)-[(R)-lipoyl]-L-lysyl-[glycine-cleavage complex H protein] + glycine + H(+) = N(6)-[(R)-S(8)-aminomethyldihydrolipoyl]-L-lysyl-[glycine-cleavage complex H protein] + CO2
- GcvT, Glycine cleavage system protein T (aminomethyltransferase) (COG0404; EC 2.1.2.10): OHA_1_00894 (BBE71321.1, 824 aa), OHA_1_01344 (BBE71761.1, 806 aa), OHA_1_01345 (BBE71762.1, 815 aa), OHA_1_01818 (BBE72229.1, 387 aa), OHA_1_03145 (BBE73532.1, 986 aa), OHA_1_03816 (BBE74188.1, 1000 aa)
  N(6)-[(R)-S(8)-aminomethyldihydrolipoyl]-L-lysyl-[protein] + (6S)-5,6,7,8-tetrahydrofolate = N(6)-[(R)-dihydrolipoyl]-L-lysyl-[protein] + (6R)-5,10-methylene-5,6,7,8-tetrahydrofolate + NH4(+)
- GcvH, Glycine cleavage system protein H (lipoate-binding) (COG0509): OHA_1_01817 (BBE72228.1, 123 aa)
- Lpd, Dihydrolipoyl dehydrogenase (COG1249; EC 1.8.1.4): OHA_1_00760 (BBE71190.1, 478 aa), OHA_1_01395 (BBE71812.1, 456 aa), OHA_1_02559 (BBE72955.1, 475 aa), OHA_1_03219 (BBE73605.1, 468 aa)
  N(6)-[(R)-dihydrolipoyl]-L-lysyl-[protein] + NAD(+) = N(6)-[(R)-lipoyl]-L-lysyl-[protein] + NADH + H(+)
